Ubiquinone biosynthesis in Sphingomonas aurantiaca

Class: Cofactor biosynthesis. Proteins placed by automatic annotation (unreviewed entries).

Member: 4-hydroxybenzoate polyprenyltransferase (EC 2.5.1.39). Genes: ubiA (C8J26_2032, A0A2T5GLW8)
  all-trans-octaprenyl diphosphate + 4-hydroxybenzoate = 4-hydroxy-3-(all-trans-octaprenyl)benzoate + diphosphate [RHEA:27782]
Member: 2-methoxy-6-polyprenyl-1,4-benzoquinol methylase (EC 2.1.1.201); demethylmenaquinone methyltransferase (EC 2.1.1.163). Genes: ubiE (C8J26_1386, A0A2T5GP74)
  a 2-methoxy-6-(all-trans-polyprenyl)benzene-1,4-diol + S-adenosyl-L-methionine = a 5-methoxy-2-methyl-3-(all-trans-polyprenyl)benzene-1,4-diol + S-adenosyl-L-homocysteine + H(+) [RHEA:28286]
  a 2-demethylmenaquinol + S-adenosyl-L-methionine = a menaquinol + S-adenosyl-L-homocysteine + H(+) [RHEA:42640]
Member: 3-demethylubiquinol 3-O-methyltransferase (EC 2.1.1.64); 2-polyprenyl-6-hydroxyphenol methylase (EC 2.1.1.222). Genes: ubiG (C8J26_0486, A0A2T5GSA6)
  a 3-demethylubiquinol + S-adenosyl-L-methionine = a ubiquinol + S-adenosyl-L-homocysteine + H(+) [RHEA:44380]
  a 3-(all-trans-polyprenyl)benzene-1,2-diol + S-adenosyl-L-methionine = a 2-methoxy-6-(all-trans-polyprenyl)phenol + S-adenosyl-L-homocysteine + H(+) [RHEA:31411]
Member: 3-demethoxyubiquinol 3-hydroxylase (EC 1.14.99.60). Genes: coq7 (C8J26_0874, A0A2T5GTF0)
  a 5-methoxy-2-methyl-3-(all-trans-polyprenyl)benzene-1,4-diol + AH2 + O2 = a 3-demethylubiquinol + A + H2O [RHEA:50908]
Other members. Genes: C8J26_1385 (A0A2T5GP33), C8J26_0171 (A0A2T5GRE3)
